Organism: Triticum aestivum
Source: MapMan bin assignment (PLAZA 5.0)

Genes assigned to this bin (3):
- LOC123078745 (ribokinase)
- LOC123061675 (ribokinase)
- LOC123070294 (ribokinase)

MapMan bin: Carbohydrate metabolism > ribose metabolism > ribokinase
Identifier: 3.8.1
Parent bin: Carbohydrate metabolism > ribose metabolism
